Adenosylcobalamin biosynthesis in Paraglaciecola arctica BSs20135

Class: Cofactor biosynthesis. Proteins placed by automatic annotation (unreviewed entries).

Sub-pathway: adenosylcobalamin from cob(II)yrinate a,c-diamide
Step 2 of 7: corrinoid adenosyltransferase (EC 2.5.1.17). Genes: cobO (GARC_4602, K6XLL2)
  2 cob(II)yrinate a,c diamide + reduced [electron-transfer flavoprotein] + 2 ATP = 2 adenosylcob(III)yrinate a,c-diamide + 2 triphosphate + oxidized [electron-transfer flavoprotein] + 3 H(+) [RHEA:11528]
  2 cob(II)alamin + reduced [electron-transfer flavoprotein] + 2 ATP = 2 adenosylcob(III)alamin + 2 triphosphate + oxidized [electron-transfer flavoprotein] + 3 H(+) [RHEA:28671]
Step 5 of 7: adenosylcobinamide-phosphate guanylyltransferase (EC 2.7.7.62); adenosylcobinamide kinase (EC 2.7.1.156). Genes: cobP (GARC_4605, K6YTQ1)
  adenosylcob(III)inamide phosphate + GTP + H(+) = adenosylcob(III)inamide-GDP + diphosphate [RHEA:22712]
  adenosylcob(III)inamide + ATP = adenosylcob(III)inamide phosphate + ADP + H(+) [RHEA:15769]
  adenosylcob(III)inamide + GTP = adenosylcob(III)inamide phosphate + GDP + H(+) [RHEA:15765]
Step 7 of 7: adenosylcobinamide-GDP ribazoletransferase (EC 2.7.8.26). Genes: cobS (GARC_4606, K6YXR9)
  alpha-ribazole + adenosylcob(III)inamide-GDP = adenosylcob(III)alamin + GMP + H(+) [RHEA:16049]
  alpha-ribazole 5'-phosphate + adenosylcob(III)inamide-GDP = adenosylcob(III)alamin 5'-phosphate + GMP + H(+) [RHEA:23560]

Sub-pathway: precorrin-2 from uroporphyrinogen III
Step 1 of 1: uroporphyrinogen-III C-methyltransferase (EC 2.1.1.107); precorrin-2 dehydrogenase (EC 1.3.1.76); sirohydrochlorin ferrochelatase (EC 4.99.1.4). Genes: cysG (GARC_2004, K6Y4T9)
  uroporphyrinogen III + 2 S-adenosyl-L-methionine = precorrin-2 + 2 S-adenosyl-L-homocysteine + H(+) [RHEA:32459]
  precorrin-2 + NAD(+) = sirohydrochlorin + NADH + 2 H(+) [RHEA:15613]
  siroheme + 2 H(+) = sirohydrochlorin + Fe(2+) [RHEA:24360]

Not placed at a step:
Member: threonine-phosphate decarboxylase (EC 4.1.1.81). Genes: cobC (GARC_4597, K6XLK7)
  O-phospho-L-threonine + H(+) = (R)-1-aminopropan-2-yl phosphate + CO2 [RHEA:11492]
Other members. Genes: GARC_3615 (K6XIT5), cobD (GARC_4598, K6ZDP6), cobQ (GARC_4603, K6ZDQ1)
